UDP-alpha-D-glucuronate biosynthesis in Aedes aegypti

Class: Nucleotide-sugar biosynthesis. Proteins placed by automatic annotation (unreviewed entries).

Sub-pathway: UDP-alpha-D-glucuronate from UDP-alpha-D-glucose
Step 1 of 1: UDP-glucose 6-dehydrogenase (EC 1.1.1.22). Genes: 5574566 (Q16QM2)
  UDP-alpha-D-glucose + 2 NAD(+) + H2O = UDP-alpha-D-glucuronate + 2 NADH + 3 H(+) [RHEA:23596]
